Organism: Setaria viridis
Source: PlantRegMap
Method: promoter motif matches that lie in conserved elements or pass the FunTFBS conservation filter

Targets with a functional binding site (FunTFBS) (18):
Sevir.1G325200 Sevir.9G352100 Sevir.3G123300 Sevir.2G097000 Sevir.3G086600 Sevir.5G214000 Sevir.3G066100 Sevir.7G172400 Sevir.5G385800 Sevir.1G307800 Sevir.3G135400 Sevir.6G063500 Sevir.3G161600 Sevir.1G381500 Sevir.1G323600 Sevir.5G204000 Sevir.5G412300 Sevir.1G077500

Targets with a motif in a conserved element (90):
Sevir.1G078100, Sevir.1G078200, Sevir.1G128900, Sevir.1G158300, Sevir.1G162400, Sevir.1G256100, Sevir.1G283700, Sevir.1G335300, Sevir.1G347300, Sevir.1G379500, Sevir.2G081400, Sevir.2G137800, Sevir.2G175100, Sevir.2G192500, Sevir.2G221400, Sevir.2G255000, Sevir.2G267900, Sevir.2G279600, Sevir.2G279700, Sevir.2G279900, Sevir.2G289400, Sevir.2G416900, Sevir.2G447600, Sevir.3G007200, Sevir.3G007300,
Sevir.3G015200, Sevir.3G139900, Sevir.3G188400, Sevir.3G206100, Sevir.3G211600, Sevir.3G221500, Sevir.3G236300, Sevir.3G248000, Sevir.3G262700, Sevir.3G271800, Sevir.3G314900, Sevir.3G352400, Sevir.3G368600, Sevir.4G026400, Sevir.4G026500, Sevir.4G032800, Sevir.4G129000, Sevir.4G166900, Sevir.4G194900, Sevir.4G195000, Sevir.4G199000, Sevir.4G254900, Sevir.5G001200, Sevir.5G021000, Sevir.5G071400,
Sevir.5G087500, Sevir.5G110300, Sevir.5G120000, Sevir.5G161400, Sevir.5G190600, Sevir.5G228100, Sevir.5G376200, Sevir.5G382800, Sevir.5G474300, Sevir.6G203800, Sevir.6G213300, Sevir.7G004300, Sevir.7G013700, Sevir.7G069400, Sevir.7G269700, Sevir.7G286600, Sevir.7G302000, Sevir.8G088100, Sevir.8G118900, Sevir.8G144500, Sevir.8G160500, Sevir.8G195900, Sevir.8G237100, Sevir.8G246300, Sevir.9G035900,
Sevir.9G050700, Sevir.9G055700, Sevir.9G074300, Sevir.9G151200, Sevir.9G182400, Sevir.9G222400, Sevir.9G315400, Sevir.9G340000, Sevir.9G349000, Sevir.9G389700, Sevir.9G437400, Sevir.9G439100, Sevir.9G439200, Sevir.9G453300, Sevir.9G520300

Regulon: Sevir.1G212700 targets
